Organism: Brassica oleracea var. capitata
Source: Boleracea_capitataCyc enzyme list, placed on PMN pathways by enzyme name (computationally predicted pathway/genome database)

Reaction steps:
1. ATP + β-D-fructofuranose 6-phosphate => H+ + ADP + β-D-fructofuranose 1,6-bisphosphate (EC 2.7.1.11)
   enzyme: 6-phosphofructokinase, encoded by Bol039616, Bol044743, Bol032759, Bol026076, Bol038027, Bol026875, Bol041077, Bol031175, Bol007933, Bol017001, Bol039120, Bol023869, Bol017860, Bol019594
2. β-D-fructofuranose 6-phosphate + diphosphate => H+ + phosphate + β-D-fructofuranose 1,6-bisphosphate (EC 2.7.1.90)
   enzyme: diphosphate:fructose-6-phosphate 1-phosphotransferase, encoded by Bol007021, Bol012073, Bol010410, Bol027618, Bol017381
3. β-D-fructofuranose 1,6-bisphosphate <=> glycerone phosphate + D-glyceraldehyde 3-phosphate (EC 4.1.2.13)
   enzyme: fructose-bisphosphate aldolase, encoded by Bol004435, Bol037714, Bol045872, Bol025079, Bol037713, Bol006726, Bol016047, Bol010037, Bol014852, Bol018526, Bol039645, Bol028791
   follows step 1
4. glycerone phosphate <=> D-glyceraldehyde 3-phosphate (EC 5.3.1.1)
   enzyme: triose-phosphate isomerase, encoded by Bol044218, Bol006738, Bol045882, Bol044217, Bol045406, Bol045407
5. D-glyceraldehyde 3-phosphate + phosphate + NAD+ <=> H+ + 3-phospho-D-glyceroyl phosphate + NADH (EC 1.2.1.12)
   enzyme: glyceraldehyde-3-phosphate dehydrogenase, encoded by Bol029171, Bol031393, Bol031435, Bol033485, Bol010398, Bol038208, Bol031102, Bol042826, Bol021505
   follows step 3
6. 3-phospho-D-glyceroyl phosphate + ADP <=> 3-phospho-D-glycerate + ATP (EC 2.7.2.3)
   enzyme: phosphoglycerate kinase, encoded by Bol035489, Bol010267, Bol021503, Bol038544, Bol021504, Bol007345
7. D-glyceraldehyde 3-phosphate + NADP+ + H2O => 2 H+ + 3-phospho-D-glycerate + NADPH (EC 1.2.1.9)
   enzyme: NADP-dependent glyceraldehyde-3-phosphate dehydrogenase, encoded by Bol045780
   follows step 4
8. 3-phospho-D-glycerate <=> 2-phospho-D-glycerate (EC 5.4.2.12)
   enzyme: 2,3-bisphosphoglycerate-independent phosphoglycerate mutase, encoded by Bol022095, Bol036803, Bol033128, Bol043057
   follows step 6
9. 2-phospho-D-glycerate <=> phosphoenolpyruvate + H2O (EC 4.2.1.11)
   enzyme: enolase, encoded by Bol025080, Bol011743, Bol037710, Bol017618, Bol039736, Bol007654, Bol022732, Bol026207, Bol021432
10. H+ + phosphoenolpyruvate + ADP => pyruvate + ATP (EC 2.7.1.40)
   enzyme: pyruvate kinase, encoded by Bol021928, Bol025085, Bol004428, Bol025513, Bol004972, Bol044419, Bol030548, Bol008799, Bol009906, Bol043779, Bol030263, Bol030473, Bol010391, Bol020905, Bol023307

Genes (81): Bol039616, Bol044743, Bol032759, Bol026076, Bol038027, Bol026875, Bol041077, Bol031175, Bol007933, Bol017001, Bol039120, Bol023869, Bol017860, Bol019594, Bol007021, Bol012073, Bol010410, Bol027618, Bol017381, Bol004435, Bol037714, Bol045872, Bol025079, Bol037713, Bol006726, Bol016047, Bol010037, Bol014852, Bol018526, Bol039645, Bol028791, Bol044218, Bol006738, Bol045882, Bol044217, Bol045406, Bol045407, Bol029171, Bol031393, Bol031435, Bol033485, Bol010398, Bol038208, Bol031102, Bol042826, Bol021505, Bol035489, Bol010267, Bol021503, Bol038544, Bol021504, Bol007345, Bol045780, Bol022095, Bol036803, Bol033128, Bol043057, Bol025080, Bol011743, Bol037710, Bol017618, Bol039736, Bol007654, Bol022732, Bol026207, Bol021432, Bol021928, Bol025085, Bol004428, Bol025513, Bol004972, Bol044419, Bol030548, Bol008799, Bol009906, Bol043779, Bol030263, Bol030473, Bol010391, Bol020905, Bol023307

The pathway described above is: glycolysis IV (plant cytosol)

Identifier: PWY-1042
Synonyms: glycolysis 4
Pathway class: Glycolysis
Part of: superpathway of cytosolic glycolysis (plants), pyruvate dehydrogenase and TCA cycle
Linked pathways: β-D-fructofuranose 6-phosphate -> sucrose degradation III (sucrose invertase)
Evidence in the reference record: computational

Summary (from the reference record of this pathway):
General Background Glycolysis, which was first studied as a pathway for the utilization of glucose, is one of the components of central metabolism, the other two being the pentose phosphate pathway and the TCA cycle II (plants and fungi). As such, its functioning is essential under all conditions of growth because it produces six (β-D-glucose 6-phosphate, β-D-fructofuranose 6-phosphate, glycerone phosphate, 3-phospho-D-glycerate, phosphoenolpyruvate, and pyruvate) of the 13 precursor metabolites that are the starting materials for the biosynthesis of building blocks for macromolecules and other needed small molecules. Glycolysis can be found, if at least in part, in all organisms. Glycolysis has evolved as a catabolic anaerobic pathway that fulfills two essential functions: i) it oxidizes hexoses to generate ATP, reductants and pyruvate, and ii) it is an amphibolic pathway (pathway that involves both catabolism and anabolism) because it can reversibly produce hexoses from various low-molecular weight molecules. Because various degradation pathways feed into glycolysis at many different points, glycolysis or portions of it run in the forward or reverse direction, depending on the carbon source being utilized, in order to satisfy the cell's need for precursor metabolites. This switching of direction is possible because all but two of the enzymatic reactions comprising glycolysis are reversible, and the conversions catalyzed by the two exceptions are rendered functionally reversible by other enzymes (fructose-1,6-bisphosphatase I and phosphoenolpyruvate synthetase) that catalyze different irreversible reactions flowing in the opposite direction. About This Pathway In plants, glycolysis is the predominant pathway fueling respiration (see TCA cycle I (prokaryotic)) because, unlike animal mitochondria, plant mitochondria rarely respire fatty acids. In plants, this pathway occurs in two different subcellular locations: the cytosol and plastids, which are the sites of sucrose degradation III (sucrose invertase) and starch degradation I, respectively. Whereas the plastidic glycolysis pathway (see glycolysis I (from glucose 6-phosphate)) is identical to the conventional microbial glycolysis, the cytosolic pathway (i.e. this pathway) is slightly modified. These pathways can interact with one another though the action of highly selective transporters present in the inner plastid envelope. In chloroplasts in the dark, as well as in plastids of non-photosynthetic tissues, the primary function of glycolysis I (from glucose 6-phosphate) is the degradation of starch to generate carbon skeletons, reductants and ATP for anabolic pathways such as that of fatty acid biosynthesis initiation I via pyruvate decarboxylation to acetyl CoA. In the cytosol, the same products are generated from the degradation of sucrose. In the cytosol, there are two alternative reactions to the plastidic pathway: EC 2.7.1.90 and EC 1.2.1.9. The former represents an alternative to EC 2.7.1.11; this reaction utilizes diphosphate rather than ATP to convert β-D-fructofuranose 6-phosphate to β-D-fructofuranose 1,6-bisphosphate. The plant cytosol lacks soluble inorganic alkaline pyrophosphatases (PPiases) and, consequently, contains higher concentrations of diphosphate (up to 0.3 mM ). It has been proposed that the utilization of pyrophosphate rather than that of ATP in glycolysis is favored under nutritional Pi deprivation or oxygen deficiency [PMID 15012287]. The latter reaction, EC 1.2.1.9, provides a bypass between D-glyceraldehyde 3-phosphate and 3-phospho-D-glycerate, which allows for their conversion without phosphorylation by a non-phosphorylating glyceraldehyde 3-P dehydrogenase [PMID 15012287, 16927206]. This reaction produces NADPH but not ATP.
